Acarbose and validamycin biosynthesis - Chlorobaculum tepidum
KEGG pathway cte00525
Organism: Chlorobaculum tepidum (Prokaryotes > Bacteria > Chlorobiota > Chlorobaculum)
Genes are placed on KEGG's reference pathway by orthology. The organism may not use every step.
Class: Metabolism > Biosynthesis of other secondary metabolites

Reactions
- D-Glucose 1-phosphate => dTDP-glucose. dTTP + D-Glucose 1-phosphate <=> Diphosphate + dTDP-glucose (R02328, EC 2.7.7.24). Catalysed by glucose-1-phosphate thymidylyltransferase: CT0727, rfbA (CT0305).
- dTDP-glucose => dTDP-4-oxo-6-deoxy-D-glucose. dTDP-glucose <=> dTDP-4-oxo-6-deoxy-D-glucose + H2O (R06513, EC 4.2.1.46). Catalysed by dTDP-glucose 4,6-dehydratase: rfbB (CT0308).
